tRNA modification in Aequoribacter fuscus IMCC3088

Genome GCF_009910365.1 (Gammaproteobacteria); 39 of 67 orthologous groups present.

- DusA, tRNA-dihydrouridine synthase (COG0042; EC 1.3.1.91): EYZ66_RS00675 (WP_009575079.1, 325 aa), EYZ66_RS09595 (WP_040816841.1, 340 aa), EYZ66_RS09875 (WP_235714751.1, 323 aa)
- MiaA, tRNA A37 N6-isopentenylltransferase MiaA (COG0324; EC 2.5.1.75): EYZ66_RS12075 (WP_009575741.1, 313 aa)
- MiaB, tRNA A37 methylthiotransferase MiaB (COG0621; EC 2.8.4.3): EYZ66_RS10420 (WP_009575002.1, 443 aa), EYZ66_RS11160 (WP_040817270.1, 448 aa)
- MiaE, tRNA isopentenyl-2-thiomethyl-A37 hydroxylase MiaE (COG4445): EYZ66_RS04580 (WP_009576030.1, 191 aa), EYZ66_RS05765 (WP_009575470.1, 208 aa)
- TsaB, tRNA A37 threonylcarbamoyladenosine modification protein TsaB (COG1214): EYZ66_RS07605 (WP_040816050.1, 235 aa)
- TsaC, tRNA A37 threonylcarbamoyladenosine synthetase subunit TsaC/SUA5/YrdC (COG0009; EC 2.7.7.87): EYZ66_RS00085 (WP_040816341.1, 185 aa), EYZ66_RS10375 (WP_009574992.1, 207 aa)
- TsaD, tRNA A37 threonylcarbamoyltransferase TsaD (COG0533; EC 2.3.1.234): EYZ66_RS00560 (WP_009575102.1, 343 aa)
- TsaE, tRNA A37 threonylcarbamoyladenosine biosynthesis protein TsaE (COG0802): EYZ66_RS12090 (WP_009575744.1, 152 aa)
- TrmB, tRNA G46 N7-methylase TrmB (COG0220; EC 2.1.1.33): EYZ66_RS13175 (WP_009575025.1, 220 aa), EYZ66_RS13530 (WP_009576360.1, 229 aa)
- TrmD, tRNA G37 N-methylase TrmD (COG0336; EC 2.1.1.228): EYZ66_RS08905 (WP_009574812.1, 246 aa)
- MnmA, tRNA U34 2-thiouridine synthase MnmA/TrmU, contains the PP-loop ATPase domain (COG0482; EC 2.8.1.13): EYZ66_RS07010 (WP_009575383.1, 361 aa)
- MnmC, tRNA U34 5-methylaminomethyl-2-thiouridine-forming methyltransferase MnmC (COG4121; EC 2.1.1.61): EYZ66_RS09640 (WP_040816840.1, 653 aa)
- MnmE, tRNA U34 5-carboxymethylaminomethyl modifying GTPase MnmE/TrmE (COG0486): EYZ66_RS14165 (WP_160195713.1, 460 aa)
- MnmG, tRNA U34 5-carboxymethylaminomethyl modifying enzyme MnmG/GidA (COG0445): EYZ66_RS14160 (WP_009575325.1, 630 aa)
- PcnB, tRNA nucleotidyltransferase/poly(A) polymerase (COG0617; EC 2.7.7.72): EYZ66_RS03035 (WP_009576194.1, 424 aa), EYZ66_RS14335 (WP_009575099.1, 378 aa)
- QueA, S-adenosylmethionine:tRNA-ribosyltransferase-isomerase (queuine synthetase) (COG0809; EC 2.4.99.17): EYZ66_RS08950 (WP_009574821.1, 346 aa)
- QueC, 7-cyano-7-deazaguanine synthase (queuosine biosynthesis) (COG0603; EC 6.3.4.20): EYZ66_RS02325 (WP_235714610.1, 232 aa)
- QueD, 6-pyruvoyl-tetrahydropterin synthase (COG0720; EC 4.1.2.50): EYZ66_RS05015 (WP_009574490.1, 162 aa), EYZ66_RS05250 (WP_009574537.1, 122 aa)
- QueE, 7-carboxy-7-deazaguanine synthase NrdG/QueE (COG0602; EC:4.3.99.3): EYZ66_RS02320 (WP_009574470.1, 230 aa)
- QueFC, NADPH-dependent 7-cyano-7-deazaguanine reductase QueF, C-terminal domain (COG0780; EC 1.7.1.13): EYZ66_RS07180 (WP_009577382.1, 271 aa)
- QueG, Epoxyqueuosine reductase QueG (queuosine biosynthesis) (COG1600; EC 1.17.99.6): EYZ66_RS12100 (WP_160195687.1, 352 aa)
- SelU, tRNA 2-selenouridine synthase SelU, contains rhodanese domain (COG2603; EC 2.5.1.-): EYZ66_RS04905 (WP_009577211.1, 367 aa)
- SpoU, tRNA G18 (ribose-2'-O)-methylase SpoU (COG0566; EC 2.1.1.34): EYZ66_RS03225 (WP_160195592.1, 256 aa), EYZ66_RS06015 (WP_009577134.1, 256 aa)
- TadA, tRNA(Arg) A34 adenosine deaminase TadA (COG0590; EC 3.5.4.33): EYZ66_RS08180 (WP_009576641.1, 159 aa)
- RluF, tRNA(Tyr)-35 pseudouridylate synthase RluF (COG1187): EYZ66_RS07000 (WP_009575385.1, 209 aa), EYZ66_RS10360 (WP_009574989.1, 303 aa)
- Tgt, Queuine/archaeosine tRNA-ribosyltransferase (COG0343; EC 2.4.2.29): EYZ66_RS08945 (WP_009574820.1, 379 aa)
- TilS, tRNA(Ile)-lysidine synthase TilS/MesJ or tRNA-C32 2-thiocytidine synthase TtcA (COG0037; EC 6.3.4.19;EC 2.8.1.-): EYZ66_RS07450 (WP_009576470.1, 278 aa), EYZ66_RS09850 (WP_009576251.1, 448 aa), EYZ66_RS11555 (WP_050793438.1, 362 aa)
- Trm4, tRNA-C34 or C48 C5-methylase Trm4/Trm9 (COG0144; EC:2.1.1.229;EC 2.1.1.-): EYZ66_RS00055 (WP_009575342.1, 425 aa)
- Trm7, tRNA-C32/G34 (ribose-2'-O)-methylase Trm7 (COG0293; EC 2.1.1.205): EYZ66_RS02890 (WP_009574630.1, 208 aa)
- TrmA, tRNA/tmRNA/rRNA uracil-C5-methylase, TrmA/RlmC/RlmD family (COG2265; EC 2.1.1.35;EC 2.1.1.189;EC 2.1.1.190): EYZ66_RS02965 (WP_009575960.1, 390 aa), EYZ66_RS05070 (WP_009574501.1, 263 aa), EYZ66_RS06530 (WP_009575777.1, 365 aa)
- TrmJ, tRNA-C32,U32 (ribose-2'-O)-methylase TrmJ or a related methyltransferase (COG0565; EC 2.1.1.200): EYZ66_RS08150 (WP_009576635.1, 258 aa)
- CmoM, tRNA-U34 5-carboxymethoxyuridine methylase CmoM (COG2227; EC:2.1.1.-): EYZ66_RS10345 (WP_009574986.1, 235 aa)
- TapT, tRNA-U47 aminocarboxypropyltransferase TapT (COG1187; EC:2.5.1.25): EYZ66_RS07000 (WP_009575385.1, 209 aa), EYZ66_RS10360 (WP_009574989.1, 303 aa)
- TrmL, tRNA(Leu) C34 or U34 (ribose-2'-O)-methylase TrmL, contains SPOUT domain (COG0219; EC 2.1.1.207): EYZ66_RS12385 (WP_009575939.1, 158 aa)
- TrmR, tRNA 5-hydroxyU34 O-methylase TrmR/YrrM (COG4122; EC 2.1.1.-): EYZ66_RS00275 (WP_009574567.1, 207 aa)
- Trm14, tRNA-G6 N2-methylase Trm14 (COG0116; EC 2.1.1.256): EYZ66_RS05655 (WP_009575492.1, 743 aa)
- TruA, tRNA-U38,U39,U40 pseudouridine synthase TruA (COG0101; EC 5.4.99.12): EYZ66_RS05690 (WP_009575485.1, 274 aa)
- TruB, tRNA-U55 pseudouridine synthase TruB (COG0130; EC 5.4.99.25): EYZ66_RS02995 (WP_160195587.1, 305 aa)
- TruD, tRNA(Glu) U13 pseudouridine synthase TruD (COG0585; EC 5.4.99.27): EYZ66_RS06225 (WP_009576407.1, 330 aa)
Not found in this genome: TcdA (COG1179), Bud32 (COG3642), Pcc1 (COG2892), Trm11 (COG1041), CCA1 (COG1746), Cgi121 (COG1617), Gcd14 (COG2519), Pus10 (COG1258), SEN2 (COG1676), Tan1 (COG1818), Thg1 (COG4021), TiaS (COG1571), TmcA (COG1444), TmcAL (COG1323), Trl1 (COG5324), Trm5 (COG2520), TrmFO (COG1206), Dcm (COG0270), CmoB (COG0500), TrmK (COG2384), TrmN6 (COG4123), TrmO (COG1720), TrmY (COG1901), Trm1 (COG1867), Trm10 (COG2419), Tyw1 (COG0731), Tyw3 (COG1590),  (COG2117)
